One subsystem of AGORA2 Fusobacterium nucleatum subsp animalis 11 3 2, a genome-scale metabolic model of Fusobacterium nucleatum subsp animalis 11 3 2, version 2.01: 5 reactions and 5 genes.

1. Coproporphyrinogen Oxidase (O2 Required), EC 1.3.3.3
   Coproporphyrinogen III + 2 H+ + O2 → 2 CO2 + 2 H2O + Protoporphyrinogen IX  (cytosol)
   Genes: HMPREF0401_RS11790

2. glutamate-1-semialdehyde aminotransferase, EC 5.4.3.8
   L-Glutamate 1-semialdehyde ⇌ 5-Amino-4-oxopentanoate  (cytosol)
   Genes: HMPREF0401_RS11890

3. Porphobilinogen Synthase, EC 4.2.1.24
   2 5-Amino-4-oxopentanoate → 2 H2O + H+ + Porphobilinogen  (cytosol)
   Genes: HMPREF0401_RS05020

4. Hydroxymethylbilane Synthase, EC 2.5.1.61, 4.3.1.8
   H2O + 4 Porphobilinogen → Hydroxymethylbilane + 4 Ammonium  (cytosol)
   Genes: HMPREF0401_RS10575

5. Uroporphyrinogen-Iii Synthase, EC 4.2.1.75
   Hydroxymethylbilane → H2O + Uroporphyrinogen III  (cytosol)
   Genes: HMPREF0401_RS10570

Subsystem: Heme synthesis